Thymidylate biosynthesis in Aeoliella mucimassa Pan181

Genome GCF_007748035.1 (Planctomycetota); 3 of 7 orthologous groups present.

- Dcd, dCTP deaminase (COG0717; EC 3.5.4.13): Pan181_RS15850 (WP_145248027.1, 188 aa)
  dCTP + H2O + H(+) = dUTP + NH4(+)
- ThyA, Thymidylate synthase (COG0207; EC 2.1.1.45): Pan181_RS03195 (WP_145245454.1, 264 aa)
  dUMP + (6R)-5,10-methylene-5,6,7,8-tetrahydrofolate = 7,8-dihydrofolate + dTMP
- Tmk, Thymidylate kinase (COG0125; EC 2.7.4.9): Pan181_RS22805 (WP_145250637.1, 201 aa)
  dTMP + ATP = dTDP + ADP
Not found in this genome: NrdD (COG1328), Dut (COG0756), Dut2 (COG4508), ThyX (COG1351)
